# Multi-process regulation > phosphatidylinositol and inositol phosphate system > biosynthesis > phosphatidylinositol kinase activities > phosphatidylinositol 4-kinase activities > phosphatidylinositol 4-kinase (PI4K-beta)

Organism: Sequoiadendron giganteum
Source: MapMan bin assignment (PLAZA 5.0)

Genes assigned to this bin (1):
- SEGI_16906

Identifier: 27.5.1.4.2.2
Parent bin: Multi-process regulation > phosphatidylinositol and inositol phosphate system > biosynthesis > phosphatidylinositol kinase activities > phosphatidylinositol 4-kinase activities
